# Carbohydrate digestion and absorption - Lagenorhynchus albirostris (white-beaked dolphin)
KEGG pathway lalb04973
Organism: Lagenorhynchus albirostris (white-beaked dolphin) (Eukaryotes > Animals > Mammals > Artiodactyla)
Derived from the reference map by orthology, which does not show that the pathway is active here.
Class: Organismal Systems > Digestive system

Dietary carbohydrate in humans and omnivorous animals is a major nutrient. The carbohydrates that we ingest vary from the lactose in milk to complex carbohydrates. These carbohydrates are digested to monosaccharides, mostly glucose, galactose and fructose, prior to absorption in the small intestine. Glucose and galactose are initially transported into the enterocyte by SGLT1 located in the apical brush border membrane and then exit through the basolateral membrane by either GLUT2 or exocytosis. In a new model of intestinal glucose absorption, transport by SGLT1 induces rapid insertion and activation of GLUT2 in the brush border membrane by a PKC betaII-dependent mechanism. Moreover, trafficking of apical GLUT2 is rapidly up-regulated by glucose and artificial sweeteners, which act through T1R2 + T1R3/alpha-gustducin to activate PLC-beta2 and PKC-beta II. Fructose is transported separately by the brush border GLUT5 and then released out of the enterocyte into the blood by GLUT2.

[Interactions and regulation (reference wiring, genes placed by orthology)]
  D-Fructose activates PIK3R3 group (PIK3R3, PIK3R1, PIK3R2, PIK3CD, PIK3CB, PIK3CA).
  PIK3R3 group activates Phosphatidylinositol-3,4,5-trisphosphate.
  Phosphatidylinositol-3,4,5-trisphosphate activates AKT3/AKT2/AKT1.
  AKT3/AKT2/AKT1 indirectly activates SLC2A5.
  The complex of TAS1R2 + TAS1R3 activates GNAT3.
  GNAT3 activates PLCB4 group (PLCB4, PLCB1, PLCB2, PLCB3).
  PLCB4 group activates Diacylglycerol.
  Diacylglycerol activates PRKCB.
  PRKCB indirectly activates SLC2A2.

[Genes]
  HK1 (132506810): hexokinase [K00844; EC 2.7.1.1]
  HKDC1 (132507174): hexokinase [K00844; EC 2.7.1.1]
  HK3 (132517318): hexokinase [K00844; EC 2.7.1.1]
  HK2 (132531085): hexokinase [K00844; EC 2.7.1.1]
  PIK3CD (132515254): phosphatidylinositol-4,5-bisphosphate 3-kinase catalytic subunit alpha/beta/delta [K00922; EC 2.7.1.153]
  PIK3CB (132520904): phosphatidylinositol-4,5-bisphosphate 3-kinase catalytic subunit alpha/beta/delta [K00922; EC 2.7.1.153]
  PIK3CA (132521007): phosphatidylinositol-4,5-bisphosphate 3-kinase catalytic subunit alpha/beta/delta [K00922; EC 2.7.1.153]
  G6PC3 (132510849): glucose-6-phosphatase [K01084; EC 3.1.3.9]
  G6PC1 (132512044): glucose-6-phosphatase [K01084; EC 3.1.3.9]
  G6PC2 (132521787): glucose-6-phosphatase [K01084; EC 3.1.3.9]
  132514574: alpha-amylase [K01176; EC 3.2.1.1]
  SI (132520465): sucrase-isomaltase [K01203; EC 3.2.1.48, 3.2.1.10]
  LCT (132522401): lactase-phlorizin hydrolase [K01229; EC 3.2.1.108, 3.2.1.62]
  FXYD2 (132526339): sodium/potassium-transporting ATPase subunit gamma (FXYD domain-containing ion transport regulator 2) [K01538]
  ATP1A3 (132509117): sodium/potassium-transporting ATPase subunit alpha [K01539; EC 7.2.2.13]
  132511700: sodium/potassium-transporting ATPase subunit alpha [K01539; EC 7.2.2.13]
  132511752: sodium/potassium-transporting ATPase subunit alpha [K01539; EC 7.2.2.13]
  ATP1A1 (132514477): sodium/potassium-transporting ATPase subunit alpha [K01539; EC 7.2.2.13]
  ATP1B1 (132511007): sodium/potassium-transporting ATPase subunit beta [K01540]
  ATP1B2 (132511353): sodium/potassium-transporting ATPase subunit beta [K01540]
  ATP1B4 (132513500): sodium/potassium-transporting ATPase subunit beta [K01540]
  ATP1B3 (132520890): sodium/potassium-transporting ATPase subunit beta [K01540]
  PIK3R3 (132514819): phosphoinositide-3-kinase regulatory subunit alpha/beta/delta [K02649]
  PIK3R1 (132516864): phosphoinositide-3-kinase regulatory subunit alpha/beta/delta [K02649]
  PIK3R2 (132517475): phosphoinositide-3-kinase regulatory subunit alpha/beta/delta [K02649]
  AKT3 (132508501): RAC serine/threonine-protein kinase [K04456; EC 2.7.11.1]
  AKT2 (132510312): RAC serine/threonine-protein kinase [K04456; EC 2.7.11.1]
  AKT1 (132520052): RAC serine/threonine-protein kinase [K04456; EC 2.7.11.1]
  TAS1R2 (132516356): taste receptor type 1 member 2 [K04625]
  TAS1R3 (132515346): taste receptor type 1 member 3 [K04626]
  CACNA1D (132526913): voltage-dependent calcium channel L type alpha-1D [K04851]
  PLCB4 (132504838): phosphatidylinositol phospholipase C, beta [K05858; EC 3.1.4.11]
  PLCB1 (132505000): phosphatidylinositol phospholipase C, beta [K05858; EC 3.1.4.11]
  PLCB2 (132519210): phosphatidylinositol phospholipase C, beta [K05858; EC 3.1.4.11]
  PLCB3 (132525685): phosphatidylinositol phospholipase C, beta [K05858; EC 3.1.4.11]
  SLC2A2 (132520479): MFS transporter, SP family, solute carrier family 2 (facilitated glucose transporter), member 2 [K07593]
  SLC2A5 (132515263): MFS transporter, SP family, solute carrier family 2 (facilitated glucose/fructose transporter), member 5 [K08143]
  SLC37A4 (132526366): MFS transporter, OPA family, solute carrier family 37 (glycerol-6-phosphate transporter), member 4 [K08171]
  132524507: maltase-glucoamylase [K12047; EC 3.2.1.20, 3.2.1.3]
  SLC5A1 (132532127): solute carrier family 5 (sodium/glucose cotransporter), member 1 [K14158]
  132532215: solute carrier family 5 (sodium/glucose cotransporter), member 1 [K14158]
  PRKCB (132504690): classical protein kinase C beta type [K19662; EC 2.7.11.13]
  GNAT3 (132524347): guanine nucleotide-binding protein G(t) subunit alpha 3 [K19729]
